Glycogen biosynthesis in Gallionella capsiferriformans ES-2

Class: Glycan biosynthesis. Proteins placed by automatic annotation (unreviewed entries).

Member: glucose-1-phosphate adenylyltransferase (EC 2.7.7.27). Genes: glgC (Galf_0624, D9SCX8), glgC (Galf_1366, D9SFU5)
  alpha-D-glucose 1-phosphate + ATP + H(+) = ADP-alpha-D-glucose + diphosphate [RHEA:12120]
Member: starch synthase (EC 2.4.1.21). Genes: glgA (Galf_1328, D9SFQ7)
  [(1->4)-alpha-D-glucosyl](n) + ADP-alpha-D-glucose = [(1->4)-alpha-D-glucosyl](n+1) + ADP + H(+) [RHEA:18189]
Other members. Genes: glgB (Galf_1367, D9SFU6)
